Phospholipid metabolism in Lentibacillus salicampi

Class: Lipid metabolism. Proteins placed by automatic annotation (unreviewed entries).

Member: acyl phosphate:glycerol-3-phosphate acyltransferase (EC 2.3.1.275). Genes: plsY (E4U82_18580, A0A4Y9A6K3), plsY (E4U82_17595, A0A4Y9AAT2), plsY (E4U82_02265, A0A4Y9AFX2)
  an acyl phosphate + sn-glycerol 3-phosphate = a 1-acyl-sn-glycero-3-phosphate + phosphate [RHEA:34075]
Member: phosphate acyltransferase (EC 2.3.1.274). Genes: plsX (E4U82_01590, A0A4Y9AI50)
  a fatty acyl-[ACP] + phosphate = an acyl phosphate + holo-[ACP] [RHEA:42292]
